A KEGG organism pathway
Organism: Alkalibacter rhizosphaerae (Prokaryotes > Bacteria > Clostridia > Alkalibacter)
Derived from the reference map by orthology, which does not show that the pathway is active here.

[Reaction sequence 1]
Step 1: D-Fructose 6-phosphate + D-Glyceraldehyde 3-phosphate <=> D-Erythrose 4-phosphate + D-Xylulose 5-phosphate (R01067, EC 2.2.1.1). Catalysed by transketolase: J0B03_08625, J0B03_08630, tkt (J0B03_10020).
Step 2: D-Erythrose 4-phosphate + D-Fructose 6-phosphate <=> Sedoheptulose 7-phosphate + D-Glyceraldehyde 3-phosphate. Sedoheptulose 7-phosphate + D-Glyceraldehyde 3-phosphate <=> D-Erythrose 4-phosphate + D-Fructose 6-phosphate (R08575, EC 2.2.1.2). Catalysed by transaldolase: fsa (J0B03_09830).
Step 3: Sedoheptulose 7-phosphate + D-Glyceraldehyde 3-phosphate <=> D-Ribose 5-phosphate + D-Xylulose 5-phosphate (R01641, EC 2.2.1.1). Catalysed by transketolase: J0B03_08625, J0B03_08630, tkt.
Step 4: D-Xylulose 5-phosphate <=> D-Ribulose 5-phosphate. D-Ribulose 5-phosphate <=> D-Xylulose 5-phosphate (R01529, EC 5.1.3.1). Catalysed by ribulose-phosphate 3-epimerase: J0B03_07025.
Step 5: D-Ribulose 5-phosphate <=> D-Ribose 5-phosphate. D-Ribose 5-phosphate <=> D-Ribulose 5-phosphate (R01056, EC 5.3.1.6). Catalysed by ribose 5-phosphate isomerase B: rpiB (J0B03_04440), rpiB (J0B03_10065).

[Reaction sequence 2 (genes listed for only part of it)]
Step 1: beta-D-Glucose 6-phosphate => D-Glucono-1,5-lactone 6-phosphate. beta-D-Glucose 6-phosphate + NADP+ <=> D-Glucono-1,5-lactone 6-phosphate + NADPH + H+ (R02736, EC 1.1.1.363, 1.1.1.49). Catalysed by glucose-6-phosphate 1-dehydrogenase: zwf (J0B03_00615). Alternatively: beta-D-Glucose 6-phosphate + NAD+ <=> D-Glucono-1,5-lactone 6-phosphate + NADH + H+ (R10907, EC 1.1.1.363). Catalysed by glucose-6-phosphate 1-dehydrogenase: zwf.
Step 2: D-Glucono-1,5-lactone 6-phosphate => 6-Phospho-D-gluconate. Reaction R02035. No gene is listed for this step.
Step 3: 6-Phospho-D-gluconate => D-Ribulose 5-phosphate. 6-Phospho-D-gluconate + NADP+ <=> D-Ribulose 5-phosphate + CO2 + NADPH + H+ (R01528, EC 1.1.1.44). Catalysed by 6-phosphogluconate dehydrogenase: gnd (J0B03_00610). Alternatively: 6-Phospho-D-gluconate + NAD+ <=> D-Ribulose 5-phosphate + CO2 + NADH + H+ (R10221, EC 1.1.1.343). Catalysed by 6-phosphogluconate dehydrogenase: gnd.
Step 4: D-Ribulose 5-phosphate <=> D-Xylulose 5-phosphate. Reaction R01529 (J0B03_07025), as in step 4 of reaction sequence 1.
Step 5: From the product of step 3: D-Ribulose 5-phosphate <=> D-Ribose 5-phosphate. Reaction R01056 (rpiB), as in step 5 of reaction sequence 1.
Step 6: D-Ribose 5-phosphate + D-Xylulose 5-phosphate <=> Sedoheptulose 7-phosphate + D-Glyceraldehyde 3-phosphate. Reaction R01641 (J0B03_08625, J0B03_08630, tkt), as in step 3 of reaction sequence 1.
Step 7: Sedoheptulose 7-phosphate + D-Glyceraldehyde 3-phosphate <=> D-Erythrose 4-phosphate + D-Fructose 6-phosphate. Reaction R08575 (fsa), as in step 2 of reaction sequence 1.
Step 8: D-Erythrose 4-phosphate + D-Xylulose 5-phosphate <=> D-Fructose 6-phosphate + D-Glyceraldehyde 3-phosphate. Reaction R01067 (J0B03_08625, J0B03_08630, tkt), as in step 1 of reaction sequence 1.
Step 9: D-Fructose 6-phosphate <=> alpha-D-Glucose 6-phosphate. alpha-D-Glucose 6-phosphate <=> D-Fructose 6-phosphate (R13199, EC 5.3.1.9). Catalysed by glucose-6-phosphate isomerase: J0B03_10850.
Step 10: alpha-D-Glucose 6-phosphate <=> beta-D-Glucose 6-phosphate (R02739, EC 5.3.1.9). Catalysed by glucose-6-phosphate isomerase: J0B03_10850.

[Reaction sequence 3 (genes listed for only part of it)]
Step 1: D-Ribulose 5-phosphate + Formaldehyde <=> D-arabino-Hex-3-ulose 6-phosphate. Reaction R05338. No gene is listed for this step.
Step 2: D-arabino-Hex-3-ulose 6-phosphate <=> D-Fructose 6-phosphate. Reaction R05339. No gene is listed for this step.
Step 3: D-Fructose 6-phosphate => D-Fructose 1,6-bisphosphate. ATP + D-Fructose 6-phosphate <=> ADP + D-Fructose 1,6-bisphosphate (R00756, EC 2.7.1.11). Catalysed by 6-phosphofructokinase 1: pfkA (J0B03_08325); ATP-dependent phosphofructokinase / diphosphate-dependent phosphofructokinase: J0B03_04995.
Step 4: D-Fructose 1,6-bisphosphate <=> D-Glyceraldehyde 3-phosphate. D-Fructose 1,6-bisphosphate <=> Glycerone phosphate + D-Glyceraldehyde 3-phosphate (R01068, EC 4.1.2.13). Catalysed by fructose-bisphosphate aldolase, class II: fba (J0B03_09315).

[Further reactions]
* 2-Dehydro-3-deoxy-6-phospho-D-gluconate <=> D-Glyceraldehyde 3-phosphate + Pyruvate (R05605, EC 4.1.2.14). Catalysed by 2-dehydro-3-deoxyphosphogluconate aldolase / (4S)-4-hydroxy-2-oxoglutarate aldolase: J0B03_03760.
* D-Ribose 5-phosphate <=> 5-Phospho-alpha-D-ribose 1-diphosphate. ATP + D-Ribose 5-phosphate <=> AMP + 5-Phospho-alpha-D-ribose 1-diphosphate (R01049, EC 2.7.6.1). Catalysed by ribose-phosphate pyrophosphokinase: J0B03_06225.
* D-Glyceraldehyde => D-Glycerate. D-Glyceraldehyde + H2O + Oxidized ferredoxin <=> D-Glycerate + H+ + Reduced ferredoxin (R08571, EC 1.2.7.5). Catalysed by aldehyde:ferredoxin oxidoreductase: J0B03_03350, J0B03_08040, J0B03_08045, J0B03_08125.
* 2-Dehydro-3-deoxy-D-gluconate => 2-Dehydro-3-deoxy-6-phospho-D-gluconate. ATP + 2-Dehydro-3-deoxy-D-gluconate <=> ADP + 2-Dehydro-3-deoxy-6-phospho-D-gluconate (R01541, EC 2.7.1.45). Catalysed by 2-dehydro-3-deoxygluconokinase: J0B03_03755.
* D-Fructose 6-phosphate <=> D-Fructose 1,6-bisphosphate. Diphosphate + D-Fructose 6-phosphate <=> Orthophosphate + D-Fructose 1,6-bisphosphate (R00764, EC 2.7.1.90). Catalysed by ATP-dependent phosphofructokinase / diphosphate-dependent phosphofructokinase: J0B03_04995.
* D-Fructose 1,6-bisphosphate => D-Fructose 6-phosphate. D-Fructose 1,6-bisphosphate + H2O <=> D-Fructose 6-phosphate + Orthophosphate (R00762, EC 3.1.3.11). Catalysed by fructose-1,6-bisphosphatase III: J0B03_06725.
* alpha-D-Glucose 6-phosphate <=> beta-D-Fructose 6-phosphate (R02740, EC 5.3.1.9). Catalysed by glucose-6-phosphate isomerase: J0B03_10850.
* D-Glucono-1,5-lactone => D-Gluconic acid. D-Glucono-1,5-lactone + H2O <=> D-Gluconic acid (R01519, EC 3.1.1.17). Catalysed by gluconolactonase: J0B03_07625.
* alpha-D-Ribose 1-phosphate <=> D-Ribose 5-phosphate (R01057, EC 5.4.2.2, 5.4.2.7). Catalysed by phosphoglucomutase: J0B03_08190; phosphopentomutase: J0B03_02195.
* beta-D-Glucose <=> D-Glucono-1,5-lactone. beta-D-Glucose + NAD+ <=> D-Glucono-1,5-lactone + NADH + H+ (R01520, EC 1.1.1.47). Catalysed by glucose 1-dehydrogenase: J0B03_07600.
* beta-D-Glucose <=> D-Glucono-1,5-lactone. beta-D-Glucose + NADP+ <=> D-Glucono-1,5-lactone + NADPH + H+ (R01521, EC 1.1.1.47). Catalysed by glucose 1-dehydrogenase: J0B03_07600.
* 2-Deoxy-D-ribose 1-phosphate <=> 2-Deoxy-D-ribose 5-phosphate (R02749, EC 5.4.2.7). Catalysed by phosphopentomutase: J0B03_02195.
* 2-Deoxy-D-ribose 5-phosphate <=> D-Glyceraldehyde 3-phosphate. 2-Deoxy-D-ribose 5-phosphate <=> D-Glyceraldehyde 3-phosphate + Acetaldehyde (R01066, EC 4.1.2.4). Catalysed by deoxyribose-phosphate aldolase: deoC (J0B03_00470), deoC (J0B03_03985).

[Compounds on the reference map, across all species]
Pyruvate; D-Glucose; D-Fructose 6-phosphate; D-Ribose 5-phosphate; D-Glyceraldehyde 3-phosphate; 5-Phospho-alpha-D-ribose 1-diphosphate; D-Ribose; 3-Phospho-D-glycerate; D-Glucono-1,5-lactone; D-Ribulose 5-phosphate; 2-Dehydro-3-deoxy-D-gluconate; beta-D-Glucose; D-Xylulose 5-phosphate; D-Gluconic acid; D-Glycerate; D-Erythrose 4-phosphate; 6-Phospho-D-gluconate; D-Fructose 1,6-bisphosphate; D-Glyceraldehyde; alpha-D-Ribose 1-phosphate; 2-Phospho-D-glycerate; alpha-D-Glucose 6-phosphate; 2-Deoxy-D-ribose 1-phosphate; 2-Deoxy-D-ribose 5-phosphate; D-Ribose 1,5-bisphosphate; beta-D-Glucose 6-phosphate; D-Ribulose 1,5-bisphosphate; 6-Phospho-2-dehydro-D-gluconate; D-Glucono-1,5-lactone 6-phosphate; Deoxyribose; Sedoheptulose; 2-Amino-2-deoxy-D-gluconate; 2-Dehydro-3-deoxy-6-phospho-D-gluconate; Sedoheptulose 7-phosphate; D-arabino-Hex-3-ulose 6-phosphate; 2-Keto-D-gluconic acid; D-Glucosaminate-6-phosphate

Name of this pathway: Pentose phosphate pathway - Alkalibacter rhizosphaerae
KEGG pathway alka00030
Class: Metabolism > Carbohydrate metabolism

The pentose phosphate pathway is a process of glucose turnover that produces NADPH as reducing equivalents and pentoses as essential parts of nucleotides. There are two different phases in the pathway. One is irreversible oxidative phase in which glucose-6P is converted to ribulose-5P by oxidative decarboxylation, and NADPH is generated. The other is reversible non-oxidative phase in which phosphorylated sugars are interconverted to generate xylulose-5P, ribulose-5P, and ribose-5P. Phosphoribosyl pyrophosphate (PRPP) formed from ribose-5P is an activated compound used in the biosynthesis of histidine and purine/pyrimidine nucleotides. This pathway map also shows the Entner-Doudoroff pathway where 6-P-gluconate is dehydrated and then cleaved into pyruvate and glyceraldehyde-3P.

[Modules complete in this genome]
* PRPP biosynthesis, ribose-5P => PRPP (M00005)
* Pentose phosphate pathway, non-oxidative phase, fructose-6P => ribose-5P (M00007)

[Related pathways]
* Glycolysis / Gluconeogenesis; Pentose and glucuronate interconversions; Galactose metabolism; Purine metabolism; Pyrimidine metabolism; Histidine metabolism; Glyoxylate and dicarboxylate metabolism; Vitamin B6 metabolism
